A KEGG organism pathway
Organism: Kordia sp. SMS9 (Prokaryotes > Bacteria > Bacteroidota > Kordia)
The steps and any description are KEGG's general ones. This genome's genes are matched to them by orthology.

Reactions
2-Hydroxymuconate semialdehyde => 2-Hydroxymuconate. 2-Hydroxymuconate semialdehyde + NAD+ + H2O <=> 2-Hydroxymuconate + NADH + H+ (R02762, EC 1.2.1.85). Catalysed by aminomuconate-semialdehyde/2-hydroxymuconate-6-semialdehyde dehydrogenase: amnC (KORDIASMS9_02221).
3-Oxoadipyl-CoA => Succinyl-CoA + Acetyl-CoA. Succinyl-CoA + Acetyl-CoA <=> CoA + 3-Oxoadipyl-CoA (R00829, EC 2.3.1.16, 2.3.1.174). Catalysed by acetyl-CoA acyltransferase: fadA (KORDIASMS9_02791); 3-oxoadipyl-CoA thiolase: pcaF (KORDIASMS9_00272).
3-Hydroxypimeloyl-CoA => 3-Oxopimeloyl-CoA. 3-Hydroxypimeloyl-CoA + NAD+ <=> 3-Oxopimeloyl-CoA + NADH + H+ (R05305, EC 1.1.1.35). Catalysed by 3-hydroxyacyl-CoA dehydrogenase: fadN (KORDIASMS9_02793).
3-Oxopimeloyl-CoA => Glutaryl-CoA. 3-Oxopimeloyl-CoA + CoA <=> Glutaryl-CoA + Acetyl-CoA (R05586, EC 2.3.1.16). Catalysed by acetyl-CoA acyltransferase: fadA.
Glutaryl-CoA => Crotonoyl-CoA. Glutaryl-CoA + Electron-transferring flavoprotein <=> Crotonoyl-CoA + Reduced electron-transferring flavoprotein + CO2 (R02488, EC 1.3.8.6). Catalysed by glutaryl-CoA dehydrogenase: carC (KORDIASMS9_01858).
(S)-3-Hydroxybutanoyl-CoA => Acetoacetyl-CoA. (S)-3-Hydroxybutanoyl-CoA + NADP+ <=> Acetoacetyl-CoA + NADPH + H+ (R01976, EC 1.1.1.157). Catalysed by 3-hydroxybutyryl-CoA dehydrogenase: paaH (KORDIASMS9_00276), mmgB (KORDIASMS9_03249).
Acetoacetyl-CoA => Acetyl-CoA. 2 Acetyl-CoA <=> CoA + Acetoacetyl-CoA (R00238, EC 2.3.1.16, 2.3.1.9). Catalysed by acetyl-CoA C-acetyltransferase: phbA (KORDIASMS9_04244); acetyl-CoA acyltransferase: fadA.

This pathway is Benzoate degradation - Kordia sp. SMS9.
KEGG pathway kos00362
Class: Metabolism > Xenobiotics biodegradation and metabolism
